Organism: Aequorivita antarctica. Proteins placed by automatic annotation (unreviewed entries).

Member: thymidylate synthase (EC 2.1.1.45). Genes: thyA (ESU54_05060, A0A5C6Z1P5)
  dUMP + (6R)-5,10-methylene-5,6,7,8-tetrahydrofolate = 7,8-dihydrofolate + dTMP [RHEA:12104]

Pathway: dTTP biosynthesis (pyrimidine metabolism) in Aequorivita antarctica.
